Organism: Austrofundulus limnaeus. Proteins placed by automatic annotation (unreviewed entries).

Member: aldose 1-epimerase (EC 5.1.3.3). Genes: galm (A0A2I4AUS7)
  alpha-D-glucose = beta-D-glucose [RHEA:10264]
  alpha-D-galactose = beta-D-galactose [RHEA:28675]
Member: UDP-glucose--hexose-1-phosphate uridylyltransferase (EC 2.7.7.12). Genes: galt (A0A2I4AR40)
  alpha-D-galactose 1-phosphate + UDP-alpha-D-glucose = alpha-D-glucose 1-phosphate + UDP-alpha-D-galactose [RHEA:13989]
Member: UDP-glucose 4-epimerase (EC 5.1.3.2); UDP-N-acetylglucosamine 4-epimerase (EC 5.1.3.7). Genes: gale (A0A2I4BF43)
  UDP-alpha-D-glucose = UDP-alpha-D-galactose [RHEA:22168]
  UDP-N-acetyl-alpha-D-glucosamine = UDP-N-acetyl-alpha-D-galactosamine [RHEA:20517]

Pathway: galactose metabolism (carbohydrate metabolism) in Austrofundulus limnaeus.
